Fatty acid biosynthesis in Grimontia celer

Class: Lipid metabolism. Proteins placed by automatic annotation (unreviewed entries).

Member: enoyl-[acyl-carrier-protein] reductase (NADH) (EC 1.3.1.9); trans-2-enoyl-CoA reductase (NAD(+)) (EC 1.3.1.44). Genes: fabV (GCE9029_00551, A0A128ETW3), fabV (GCE9029_00699, A0A128EVL4)
  a 2,3-saturated acyl-[ACP] + NAD(+) = a (2E)-enoyl-[ACP] + NADH + H(+) [RHEA:10240]
  a 2,3-saturated acyl-CoA + NAD(+) = a (2E)-enoyl-CoA + NADH + H(+) [RHEA:18177]
Member: beta-ketoacyl-[acyl-carrier-protein] synthase III (EC 2.3.1.180). Genes: fabH_1 (GCE9029_01034, A0A128EVY8), fabH1 (GCE9029_01482, A0A128EZA7)
  malonyl-[ACP] + acetyl-CoA + H(+) = 3-oxobutanoyl-[ACP] + CO2 + CoA [RHEA:12080]
Member: 3-hydroxyacyl-[acyl-carrier-protein] dehydratase (EC 4.2.1.59); trans-2-decenoyl-[acyl-carrier-protein] isomerase (EC 5.3.3.14). Genes: fabA (GCE9029_01062, A0A128EW79)
  a (3R)-hydroxyacyl-[ACP] = a (2E)-enoyl-[ACP] + H2O [RHEA:13097]
  (3R)-hydroxydecanoyl-[ACP] = (2E)-decenoyl-[ACP] + H2O [RHEA:41860]
  (2E)-decenoyl-[ACP] = (3Z)-decenoyl-[ACP] [RHEA:23568]
Member: 3-oxoacyl-[acyl-carrier-protein] reductase (EC 1.1.1.100). Genes: fabG_2 (GCE9029_01480, A0A128EZQ1)
  a (3R)-hydroxyacyl-[ACP] + NADP(+) = a 3-oxoacyl-[ACP] + NADPH + H(+) [RHEA:17397]
Member: beta-ketoacyl-[acyl-carrier-protein] synthase I (EC 2.3.1.41). Genes: fabB_1 (GCE9029_01925, A0A128F085), fabB_2 (GCE9029_03583, A0A128F8E4)
  a fatty acyl-[ACP] + malonyl-[ACP] + H(+) = a 3-oxoacyl-[ACP] + holo-[ACP] + CO2 [RHEA:22836]
  (3Z)-decenoyl-[ACP] + malonyl-[ACP] + H(+) = 3-oxo-(5Z)-dodecenoyl-[ACP] + holo-[ACP] + CO2 [RHEA:54940]
Member: beta-ketoacyl-[acyl-carrier-protein] synthase I (EC 2.3.1.41); beta-ketoacyl-[acyl-carrier-protein] synthase II (EC 2.3.1.179). Genes: fabF_1 (GCE9029_01478, A0A128EY06)
  a fatty acyl-[ACP] + malonyl-[ACP] + H(+) = a 3-oxoacyl-[ACP] + holo-[ACP] + CO2 [RHEA:22836]
  (9Z)-hexadecenoyl-[ACP] + malonyl-[ACP] + H(+) = 3-oxo-(11Z)-octadecenoyl-[ACP] + holo-[ACP] + CO2 [RHEA:55040]
Other members. Genes: acpP_1 (GCE9029_01479, A0A128EZ86), accB_1 (GCE9029_02147, A0A128F1N7), acpP_3 (GCE9029_03986, A0A128FAH4), fabF_2 (GCE9029_03973, A0A128FBN7), fabF_3 (GCE9029_03976, A0A128FBS2), accB_2 (GCE9029_04921, A0A128FG91)
